A KEGG organism pathway
Organism: Paenibacillus urinalis (Prokaryotes > Bacteria > Bacilli > Paenibacillus)
The steps and any description are KEGG's general ones. This genome's genes are matched to them by orthology.

Reactions
  L-Glutamate <=> Ammonia + 2-Oxoglutarate. L-Glutamate + NADP+ + H2O <=> 2-Oxoglutarate + Ammonia + NADPH + H+ (R00248, EC 1.4.1.13, 1.4.1.4). Catalysed by glutamate dehydrogenase (NADP+): gdhA (PUW25_02470); glutamate synthase (NADPH) large chain: gltB (PUW25_05535); glutamate synthase (NADPH) small chain: PUW25_16055.
  L-Glutamine + 2-Oxoglutarate => L-Glutamate. 2 L-Glutamate + NADP+ <=> L-Glutamine + 2-Oxoglutarate + NADPH + H+ (R00114, EC 1.4.1.13). Catalysed by glutamate synthase (NADPH) large chain: gltB; glutamate synthase (NADPH) small chain: PUW25_16055.
  L-Glutamate => L-Glutamine. ATP + L-Glutamate + Ammonia <=> ADP + Orthophosphate + L-Glutamine (R00253, EC 6.3.1.2). Catalysed by glutamine synthetase: glnA (PUW25_07790), glnA (PUW25_16335).
  L-Glutamine => Ammonia + L-Glutamate. L-Glutamine + H2O <=> L-Glutamate + Ammonia (R00256, EC 3.5.1.2, 6.3.5.5). Catalysed by glutaminase: glsA (PUW25_12475); carbamoyl-phosphate synthase large subunit: carB (PUW25_18350); carbamoyl-phosphate synthase small subunit: carA (PUW25_18355); phosphoribosylformylglycinamidine synthase subunit PurQ / glutaminase: purQ (PUW25_03220).
  L-Glutamine => Carbamoyl phosphate. 2 ATP + L-Glutamine + HCO3- + H2O <=> 2 ADP + Orthophosphate + L-Glutamate + Carbamoyl phosphate (R00575, EC 6.3.5.5). Catalysed by carbamoyl-phosphate synthase large subunit: carB; carbamoyl-phosphate synthase small subunit: carA.
  2-Oxoglutaramate => 2-Oxoglutarate. 2-Oxoglutaramate + H2O <=> 2-Oxoglutarate + Ammonia (R00269, EC 3.5.1.3). Catalysed by omega-amidase: PUW25_16620.
  L-Glutamine => D-Glucosamine 6-phosphate. L-Glutamine + D-Fructose 6-phosphate <=> L-Glutamate + D-Glucosamine 6-phosphate (R00768, EC 2.6.1.16). Catalysed by glutamine---fructose-6-phosphate transaminase (isomerizing): glmS (PUW25_21895).
  L-Glutamine => 5-Phosphoribosylamine. 5-Phosphoribosylamine + Diphosphate + L-Glutamate <=> L-Glutamine + 5-Phospho-alpha-D-ribose 1-diphosphate + H2O (R01072, EC 2.4.2.14). Catalysed by amidophosphoribosyltransferase: purF (PUW25_03230).
  (S)-1-Pyrroline-5-carboxylate <=> L-Glutamate. (S)-1-Pyrroline-5-carboxylate + NAD+ + 2 H2O <=> L-Glutamate + NADH + H+ (R00707, EC 1.2.1.88). Catalysed by 1-pyrroline-5-carboxylate dehydrogenase: pruA (PUW25_10480).
  (S)-1-Pyrroline-5-carboxylate <=> L-Glutamate. (S)-1-Pyrroline-5-carboxylate + NADP+ + 2 H2O <=> L-Glutamate + NADPH + H+ (R00708, EC 1.2.1.88). Catalysed by 1-pyrroline-5-carboxylate dehydrogenase: pruA.
  Pyruvate => L-Alanine. L-Alanine + NAD+ + H2O <=> Pyruvate + Ammonia + NADH + H+ (R00396, EC 1.4.1.1). Catalysed by alanine dehydrogenase: ald (PUW25_05125).
  2-Oxosuccinamate => Oxaloacetate. 2-Oxosuccinamate + H2O <=> Oxaloacetate + Ammonia (R00348, EC 3.5.1.3). Catalysed by omega-amidase: PUW25_16620.
  L-Aspartate => Oxaloacetate. L-Aspartate + H2O + Oxygen <=> Oxaloacetate + Ammonia + Hydrogen peroxide (R00357, EC 1.4.3.16). Catalysed by L-aspartate oxidase: nadB (PUW25_00295).
  L-Asparagine => L-Aspartate. L-Asparagine + H2O <=> L-Aspartate + Ammonia (R00485, EC 3.5.1.1). Catalysed by L-asparaginase: PUW25_08655.
  L-Aspartate => Fumarate. L-Aspartate <=> Fumarate + Ammonia (R00490, EC 4.3.1.1). Catalysed by aspartate ammonia-lyase: PUW25_05180.
  L-Aspartate <=> L-Asparagine. ATP + L-Aspartate + L-Glutamine + H2O <=> AMP + Diphosphate + L-Asparagine + L-Glutamate (R00578, EC 6.3.5.4). Catalysed by asparagine synthase (glutamine-hydrolysing): PUW25_07885, asnB (PUW25_20325).
  L-Aspartate => N6-(1,2-Dicarboxyethyl)-AMP. GTP + IMP + L-Aspartate <=> GDP + Orthophosphate + N6-(1,2-Dicarboxyethyl)-AMP (R01135, EC 6.3.4.4). Catalysed by adenylosuccinate synthase: PUW25_19370, PUW25_25060.
  N6-(1,2-Dicarboxyethyl)-AMP => Fumarate. N6-(1,2-Dicarboxyethyl)-AMP <=> Fumarate + AMP (R01083, EC 4.3.2.2). Catalysed by adenylosuccinate lyase: purB (PUW25_03205).
  L-Aspartate => N-Carbamoyl-L-aspartate. Carbamoyl phosphate + L-Aspartate <=> Orthophosphate + N-Carbamoyl-L-aspartate (R01397, EC 2.1.3.2). Catalysed by aspartate carbamoyltransferase catalytic subunit: PUW25_18365.
  L-Aspartate => N-(L-Arginino)succinate. ATP + L-Citrulline + L-Aspartate <=> AMP + Diphosphate + N-(L-Arginino)succinate (R01954, EC 6.3.4.5). Catalysed by argininosuccinate synthase: PUW25_22575.
  N-(L-Arginino)succinate => Fumarate. N-(L-Arginino)succinate <=> Fumarate + L-Arginine (R01086, EC 4.3.2.1). Catalysed by argininosuccinate lyase: argH (PUW25_22570).

Name of this pathway: Alanine, aspartate and glutamate metabolism - Paenibacillus urinalis
KEGG pathway pui00250
Class: Metabolism > Amino acid metabolism
